Cofactor and Prosthetic Group Biosynthesis in Salinimonas chungwhensis DSM 16280
Subsystem of EMBL GEMs Salinimonas chungwhensis DSM 16280, a genome-scale metabolic model of Salinimonas chungwhensis DSM 16280. It holds 136 reactions and 125 genes.
The model file names no subsystems; reactions are grouped by the subsystem or pathway that their identifiers have in BiGG, VMH, KEGG or MetaCyc, so a group may be only a fragment of its pathway.

reaction | equation | compartment | EC | gene rule | PMID
4-amino-4-deoxychorismate synthase | Chorismate + L-Glutamine -> 4-amino-4-deoxychorismate + L-Glutamate | cytosol | 2.6.1.85 | WP_018981727.1 and WP_018982500.1 | -
4-aminobenzoate synthase | 4-amino-4-deoxychorismate -> 4-Aminobenzoate + H+ + Pyruvate | cytosol | 4.1.3.38 | WP_018981478.1 or WP_018981479.1 | -
Dihydropteroate synthase | 4-Aminobenzoate + 6-hydroxymethyl-dihydropterin pyrophosphate -> Dihydropteroate + Diphosphate | cytosol | 2.5.1.15 | WP_018981614.1 | -
Dihydrofolate synthase | ATP + Dihydropteroate + L-Glutamate -> ADP + 7,8-Dihydrofolate + H+ + Phosphate | cytosol | 6.3.2.17 | WP_018982096.1 | -
Dihydrofolate reductase | 7,8-Dihydrofolate + H+ + NADPH <-> NADP+ + 5,6,7,8-Tetrahydrofolate | cytosol | 1.5.1.3 | WP_040610218.1 | -
1-deoxy-D-xylulose 5-phosphate synthase | Glyceraldehyde 3-phosphate + H+ + Pyruvate -> CO2 + 1-deoxy-D-xylulose 5-phosphate | cytosol | 2.2.1.7 | WP_018982957.1 | -
1-deoxy-D-xylulose reductoisomerase | 1-deoxy-D-xylulose 5-phosphate + H+ + NADPH -> 2-C-methyl-D-erythritol 4-phosphate + NADP+ | cytosol | 1.1.1.267 | WP_018983484.1 | -
2-C-methyl-D-erythritol 4-phosphate cytidylyltransferase | 2-C-methyl-D-erythritol 4-phosphate + CTP + H+ -> 4-(cytidine 5'-diphospho)-2-C-methyl-D-erythritol + Diphosphate | cytosol | 2.7.7.60 | WP_018982917.1 | -
4-(cytidine 5'-diphospho)-2-C-methyl-D-erythritol kinase | 4-(cytidine 5'-diphospho)-2-C-methyl-D-erythritol + ATP -> 2-phospho-4-(cytidine 5'-diphospho)-2-C-methyl-D-erythritol + ADP + H+ | cytosol | 2.7.1.148 | WP_018983942.1 | -
2-C-methyl-D-erythritol 2,4-cyclodiphosphate synthase | 2-phospho-4-(cytidine 5'-diphospho)-2-C-methyl-D-erythritol -> 2-C-methyl-D-erythritol 2,4-cyclodiphosphate + CMP | cytosol | 4.6.1.12 | WP_018982918.1 | -
2C-methyl-D-erythritol 2,4 cyclodiphosphate dehydratase | 2-C-methyl-D-erythritol 2,4-cyclodiphosphate + NADH -> 1-hydroxy-2-methyl-2-(E)-butenyl 4-diphosphate + H2O + NAD+ | cytosol | - | WP_018983042.1 | -
1-hydroxy-2-methyl-2-(E)-butenyl 4-diphosphate reductase (dmpp) | H+ + 1-hydroxy-2-methyl-2-(E)-butenyl 4-diphosphate + NADH -> Dimethylallyl diphosphate + H2O + NAD+ | cytosol | 1.17.1.2 | WP_018981831.1 or WP_018983005.1 | -
Dimethylallyltranstransferase | Dimethylallyl diphosphate + Isopentenyl diphosphate -> Geranyl diphosphate + Diphosphate | cytosol | 2.5.1.1 | WP_018982956.1 | -
Geranyltranstransferase | Geranyl diphosphate + Isopentenyl diphosphate -> Farnesyl diphosphate + Diphosphate | cytosol | 2.5.1.10 | WP_018982956.1 | -
Heme O synthase | Farnesyl diphosphate + H2O + Protoheme -> Heme O + Diphosphate | cytosol | 2.5.1.- | WP_018982263.1 or WP_026294646.1 | -
Octaprenyl pyrophosphate synthase | Farnesyl diphosphate + 5 Isopentenyl diphosphate -> All-trans-Octaprenyl diphosphate + 5 Diphosphate | cytosol | 2.5.1.90 | WP_026294583.1 | -
1,4-dihydroxy-2-naphthoate octaprenyltransferase | 1,4-Dihydroxy-2-naphthoate + All-trans-Octaprenyl diphosphate -> 2-Demethylmenaquinone 8 + CO2 + H+ + Diphosphate | cytosol | - | - | -
S-adenosylmethione:2-demethylmenaquinone methyltransferase | 2-Demethylmenaquinone 8 + S-Adenosyl-L-methionine -> S-Adenosyl-L-homocysteine + H+ + Menaquinone 8 | cytosol | - | WP_018984422.1 or WP_018984700.1 | -
L-aspartate oxidase | L-Aspartate + Menaquinone 8 -> H+ + Iminoaspartate + Menaquinol 8 | cytosol | - | WP_018982986.1 | -
Quinolinate synthase | Dihydroxyacetone phosphate + Iminoaspartate -> 2 H2O + Phosphate + Quinolinate | cytosol | 2.5.1.72 | WP_018984872.1 | -
Nicotinate-nucleotide diphosphorylase (carboxylating) | 2 H+ + 5-Phospho-alpha-D-ribose 1-diphosphate + Quinolinate -> CO2 + Nicotinate D-ribonucleotide + Diphosphate | cytosol | 2.4.2.19 | WP_018983216.1 | -
Hydroxybenzoate octaprenyltransferase | 4-Hydroxybenzoate + All-trans-Octaprenyl diphosphate -> 3-Octaprenyl-4-hydroxybenzoate + Diphosphate | cytosol | 2.5.1.39 | WP_018984323.1 | -
Octaprenyl-hydroxybenzoate decarboxylase | 3-Octaprenyl-4-hydroxybenzoate + H+ -> 2-Octaprenylphenol + CO2 | cytosol | 4.1.1.98 | WP_018984684.1 | -
2-Octaprenylphenol hydroxylase | 2-Octaprenylphenol + 0.5 O2 -> 2-Octaprenyl-6-hydroxyphenol | cytosol | - | WP_018984698.1 | -
Undecaprenyl diphosphate synthase | Farnesyl diphosphate + 8 Isopentenyl diphosphate -> 8 Diphosphate + Undecaprenyl diphosphate | cytosol | 2.5.1, 2.5.1.31, 2.5.1. | WP_018983486.1 | -
1-hydroxy-2-methyl-2-(E)-butenyl 4-diphosphate reductase (ipdp) | H+ + 1-hydroxy-2-methyl-2-(E)-butenyl 4-diphosphate + NADH -> H2O + Isopentenyl diphosphate + NAD+ | cytosol | 1.17.1.2 | WP_018981831.1 or WP_018983005.1 | -
2C-methyl-D-erythritol 2,4 cyclodiphosphate dehydratase | 2-C-methyl-D-erythritol 2,4-cyclodiphosphate + 2 Flavodoxin reduced + H+ -> 2 Flavodoxin semi oxidized + 1-hydroxy-2-methyl-2-(E)-butenyl 4-diphosphate + H2O | cytosol | - | (WP_018981549.1 and WP_018983042.1) or (WP_018983042.1 and WP_018983768.1) | -
Pyridoxine 5'-phosphate synthase | 1-deoxy-D-xylulose 5-phosphate + NAD+ + O-Phospho-4-hydroxy-L-threonine -> CO2 + H+ + 2 H2O + NADH + Pyridoxine 5'-phosphate + Phosphate | cytosol | - | WP_018982761.1 and WP_018982770.1 | -
Pyridoxine 5'-phosphate oxidase | O2 + Pyridoxine 5'-phosphate -> Hydrogen peroxide + Pyridoxal 5'-phosphate | cytosol | 1.4.3.5 | WP_018981483.1 or WP_018982977.1 | -
D-alanine transaminase | D-Alanine + Pyridoxal 5'-phosphate -> Pyridoxamine 5'-phosphate + Pyruvate | cytosol | - | WP_018982966.1 | -
Pyridoxamine 5'-phosphate oxidase | H2O + O2 + Pyridoxamine 5'-phosphate -> Hydrogen peroxide + Ammonium + Pyridoxal 5'-phosphate | cytosol | 1.4.3.5 | WP_018981483.1 or WP_018982977.1 | -
Alanine transaminase | L-Alanine + Pyridoxal 5'-phosphate -> Pyridoxamine 5'-phosphate + Pyruvate | cytosol | - | WP_018982966.1 | -
Thiazole phosphate synthesis | ATP + L-Cysteine + 1-deoxy-D-xylulose 5-phosphate + L-Tyrosine -> 4-Methyl-5-(2-phosphoethyl)-thiazole + L-Alanine + AMP + CO2 + H+ + H2O + Diphosphate + 4-Hydroxy-benzyl alcohol | cytosol | - | WP_018982959.1 | -
Thiamine-phosphate diphosphorylase | 2-Methyl-4-amino-5-hydroxymethylpyrimidine diphosphate + 4-Methyl-5-(2-phosphoethyl)-thiazole + H+ -> Diphosphate + Thiamin monophosphate | cytosol | 2.5.1.3 | WP_018984268.1 | -
Thiamine-phosphate kinase | ATP + Thiamin monophosphate -> ADP + Thiamine diphosphate | cytosol | 2.7.4.16 | WP_018982959.1 | -
Thiazole phosphate synthesis | ATP + Dehydroglycine + 1-deoxy-D-xylulose 5-phosphate + H+ + IscS with bound sulfur + NADPH -> 4-Methyl-5-(2-phosphoethyl)-thiazole + AMP + CO2 + 2 H2O + IscS sulfur acceptor protein + NADP+ + Diphosphate | cytosol | - | - | -
ISC Cysteine desulfuration | L-Cysteine + IscS sulfur acceptor protein -> L-Alanine + IscS with bound sulfur | cytosol | - | WP_018983054.1 | -
MoaD sulfuration (nadh, assumed) | IscS with bound sulfur + MoaD Protein with bound AMP + NADH -> AMP + IscS sulfur acceptor protein + MoaD Protein with thiocarboxylate + NAD+ | cytosol | - | WP_018982007.1 and WP_018983054.1 | -
Molybdopterin synthase | Cyclic pyranopterin monophosphate + Cu2+ + 2 MoaD Protein with thiocarboxylate -> 5 H+ + 2 MoaD Protein with carboxylate + Molybdopterin | cytosol | - | WP_018982006.1 and WP_018982007.1 | -
Molybdopterin synthase sulfurylase | ATP + H+ + MoaD Protein with carboxylate -> MoaD Protein with bound AMP + Diphosphate | cytosol | - | WP_018981656.1 or WP_018982010.1 | -
Molybdopterin adenylyltransferase | ATP + H+ + Molybdopterin -> Adenylated molybdopterin + Diphosphate | cytosol | 2.7.7.75 | WP_018982009.1 | -
Bis-molybdenum cofactor synthase | Molybdenum cofactor + Adenylated molybdopterin -> AMP + Bis-molybdenum cofactor + Cu2+ | cytosol | - | WP_018981588.1 | -
Bis-molybdopterin guanine dinucleotide synthase (single GDP) | Bis-molybdenum cofactor + GTP + H+ -> Bis-molybdopterin mono-guanine dinucleotide + Diphosphate | cytosol | - | - | -
Bis-molybdopterin guanine dinucleotide synthase | Bis-molybdopterin mono-guanine dinucleotide + GTP + H+ -> Bis-molybdopterin guanine dinucleotide + Diphosphate | cytosol | - | - | -
Molybdenum cofactor synthase | 2 H+ + Molybdate + Adenylated molybdopterin -> AMP + Cu2+ + H2O + Molybdenum cofactor | cytosol | - | WP_018981588.1 | -
Gamma-glutamylcysteine synthetase | ATP + L-Cysteine + L-Glutamate -> ADP + Gamma-L-Glutamyl-L-cysteine + H+ + Phosphate | cytosol | 6.3.2.2 | WP_026294753.1 | -
Glutathione synthetase | ATP + Gamma-L-Glutamyl-L-cysteine + Glycine -> ADP + Reduced glutathione + H+ + Phosphate | cytosol | 6.3.2.3 | WP_018983261.1 | -
Formaldehyde glutathione ligase (spontaneous) | Formaldehyde + Reduced glutathione <-> Hydroxymethylglutathione | cytosol | 4.4.1.22 | none (spontaneous) | -
Formaldehyde dehydrogenase | Hydroxymethylglutathione + NAD+ <-> S-Formylglutathione + H+ + NADH | cytosol | 1.1.1, 1.1.1.284 | WP_018983755.1 | -
S-Formylglutathione hydralase | S-Formylglutathione + H2O -> Formate + Reduced glutathione + H+ | cytosol | 3.1.2.12 | WP_018983754.1 | -
Glutathione oxidoreductase | Oxidized glutathione + H+ + NADPH <-> 2 Reduced glutathione + NADP+ | cytosol | 1.8.1.7 | WP_018984703.1 | -
Glutamyl-tRNA synthetase | ATP + L-Glutamate + TRNA (Glu) -> AMP + L-Glutamyl-tRNA(Glu) + Diphosphate | cytosol | 6.1.1.24 | WP_018983834.1 | -
Glutamyl-tRNA reductase | L-Glutamyl-tRNA(Glu) + H+ + NADPH -> L-Glutamate 1-semialdehyde + NADP+ + TRNA (Glu) | cytosol | 1.2.1.70 | WP_018983944.1 | -
Glutamate-1-semialdehyde aminotransferase | L-Glutamate 1-semialdehyde <-> 5-Amino-4-oxopentanoate | cytosol | 5.4.3.8 | WP_026294536.1 | -
Porphobilinogen synthase | 2 5-Amino-4-oxopentanoate -> H+ + 2 H2O + Porphobilinogen | cytosol | 4.2.1.24 | WP_018982573.1 | -
Hydroxymethylbilane synthase | H2O + 4 Porphobilinogen -> Hydroxymethylbilane + 4 Ammonium | cytosol | 4.3.1.8 | WP_018984262.1 | -
Uroporphyrinogen-III synthase | Hydroxymethylbilane -> H2O + Uroporphyrinogen III | cytosol | 4.2.1.75 | WP_018984263.1 | -
Uroporphyrinogen methyltransferase | 2 S-Adenosyl-L-methionine + Uroporphyrinogen III -> 2 S-Adenosyl-L-homocysteine + Dihydrosirohydrochlorin + H+ | cytosol | 2.1.1.107 | WP_018982895.1 or WP_018984264.1 | -
Sirohydrochlorin dehydrogenase (NAD) | Dihydrosirohydrochlorin + NAD+ -> H+ + NADH + Sirohydrochlorin | cytosol | 1.3.1.76 | WP_018982895.1 | -
Sirohydrochlorin ferrochelatase | Fe2+ + Sirohydrochlorin -> 3 H+ + Siroheme | cytosol | 4.99.1.4 | WP_018982895.1 | -
Uroporphyrinogen decarboxylase (uroporphyrinogen III) | 4 H+ + Uroporphyrinogen III -> 4 CO2 + Coproporphyrinogen III | cytosol | 4.1.1.37 | WP_018984188.1 | -
Coproporphyrinogen oxidase (O2 required) | Coproporphyrinogen III + 2 H+ + O2 -> 2 CO2 + 2 H2O + Protoporphyrinogen IX | cytosol | 1.3.3.3 | WP_018982126.1 | -
Protoporphyrinogen oxidase (aerobic) | 1.5 O2 + Protoporphyrinogen IX -> 3 H2O + Protoporphyrin | cytosol | 1.3.3.4 | WP_018983334.1 or WP_018983946.1 | -
Ferrochelatase | Fe2+ + Protoporphyrin -> 2 H+ + Protoheme | cytosol | 4.99.1.1 | WP_018984201.1 | -
Oxygen Independent coproporphyrinogen-III oxidase | 2 S-Adenosyl-L-methionine + Coproporphyrinogen III -> 2 CO2 + 2 5'-Deoxyadenosine + 2 L-Methionine + Protoporphyrinogen IX | cytosol | 1.3.99.22 | WP_018982002.1 or WP_018983553.1 | -
5'-deoxyadenosine nuclosidase | 5'-Deoxyadenosine + H2O -> 5'-deoxyribose + Adenine | cytosol | - | WP_018983317.1 | -
O-Phospho-4-hydroxy-L-threonine:2-oxoglutarate aminotransferase | L-Glutamate + 2-Oxo-3-hydroxy-4-phosphobutanoate <-> 2-Oxoglutarate + O-Phospho-4-hydroxy-L-threonine | cytosol | 2.6.1.52 | WP_018981834.1 | -
4-Hydroxy-L-threonine synthase | H2O + O-Phospho-4-hydroxy-L-threonine -> 4-Hydroxy-L-threonine + Phosphate | cytosol | 4.2.3.1 | WP_018983280.1 | -
4-Hydroxy-L-threonine kinase | 4-Hydroxy-L-threonine + ATP -> ADP + H+ + O-Phospho-4-hydroxy-L-threonine | cytosol | 2.7.1 | WP_018983281.1 | -
S-adenosylmethione:2-demthylmenaquinole methyltransferase (menaquinone 8) | 2-Demethylmenaquinol 8 + S-Adenosyl-L-methionine -> S-Adenosyl-L-homocysteine + H+ + Menaquinol 8 | cytosol | 2.1.1.163 | WP_018984700.1 | -
4-amino-2-methyl-5-phosphomethylpyrimidine synthetase | 5-amino-1-(5-phospho-D-ribosyl)imidazole + H2O -> 4-Amino-2-methyl-5-phosphomethylpyrimidine + 2 Formate + 4 H+ | cytosol | - | WP_018984267.1 | -
Phosphomethylpyrimidine kinase | 4-Amino-2-methyl-5-phosphomethylpyrimidine + ATP -> 2-Methyl-4-amino-5-hydroxymethylpyrimidine diphosphate + ADP | cytosol | 2.7.4.7 | - | -
4-amino-2-methyl-5-phosphomethylpyrimidine synthetase | 5-amino-1-(5-phospho-D-ribosyl)imidazole + H2O + NAD+ -> 4-Amino-2-methyl-5-phosphomethylpyrimidine + 2 Formate + 3 H+ + NADH | cytosol | - | WP_018984267.1 | -
Aspartate 1-decarboxylase | L-Aspartate + H+ -> Beta-Alanine + CO2 | cytosol | 4.1.1.15 | WP_026294779.1 | -
Pantothenate synthase | Beta-Alanine + ATP + (R)-Pantoate -> AMP + H+ + (R)-Pantothenate + Diphosphate | cytosol | 6.3.2.1 | WP_018984787.1 | -
Pantothenate kinase | ATP + (R)-Pantothenate -> D-4'-Phosphopantothenate + ADP + H+ | cytosol | 2.7.1.33 | WP_018984947.1 | -
Phosphopantothenate-cysteine ligase | D-4'-Phosphopantothenate + CTP + L-Cysteine -> N-((R)-4-Phosphopantothenoyl)-L-cysteine + CMP + H+ + Diphosphate | cytosol | 6.3.2.5 | WP_018984345.1 | -
Phosphopantothenoylcysteine decarboxylase | N-((R)-4-Phosphopantothenoyl)-L-cysteine + H+ -> CO2 + Pantetheine 4'-phosphate | cytosol | 4.1.1.36 | WP_018984345.1 | -
Pantetheine-phosphate adenylyltransferase | ATP + H+ + Pantetheine 4'-phosphate -> Dephospho-CoA + Diphosphate | cytosol | 2.7.7.3 | WP_018984335.1 | -
Dephospho-CoA kinase | ATP + Dephospho-CoA -> ADP + CoA + H+ | cytosol | 2.7.1.24 | WP_018983220.1 | -
L-aspartate oxidase | L-Aspartate + Ubiquinone-8 -> H+ + Iminoaspartate + Ubiquinol-8 | cytosol | - | WP_018982986.1 | -
L-aspartate oxidase | L-Aspartate + Fumarate -> H+ + Iminoaspartate + Succinate | cytosol | 1.5.99 | WP_018982986.1 | -
L-aspartate oxidase | L-Aspartate + O2 -> H+ + Hydrogen peroxide + Iminoaspartate | cytosol | 1.4.3.16 | WP_018982986.1 | -
Biotin synthase (ala-L producing) | L-Cysteine + Dethiobiotin -> L-Alanine + Biotin + 2 H+ | cytosol | - | WP_018984845.1 | -
Biotin synthase | Dethiobiotin + 2 Sulfur <-> Biotin + Hydrogen sulfide | cytosol | 2.8.1.6 | - | -
Biotin synthase | S-Adenosyl-L-methionine + Dethiobiotin + Sulfur -> Biotin + 5'-Deoxyadenosine + H+ + L-Methionine | cytosol | 2.8.1.6 | WP_018984845.1 | -
Chorismate pyruvate lyase | Chorismate -> 4-Hydroxybenzoate + Pyruvate | cytosol | 4.1.3.40 | WP_051085035.1 | -
Cyclic pyranopterin monophosphate synthase | GTP + H2O -> Cyclic pyranopterin monophosphate + Diphosphate | cytosol | 4.1.99.18 | WP_018982008.1 and WP_018984831.1 | -
3,4-Dihydroxy-2-butanone-4-phosphate synthase | D-Ribulose 5-phosphate -> 3,4-dihydroxy-2-butanone 4-phosphate + Formate + H+ | cytosol | 4.1.99.12 | WP_018982962.1 or WP_018984442.1 | -
Riboflavin synthase | 4-(1-D-Ribitylamino)-5-aminouracil + 3,4-dihydroxy-2-butanone 4-phosphate -> 6,7-Dimethyl-8-(1-D-ribityl)lumazine + 2 H2O + Phosphate | cytosol | 2.5.1.78 | WP_018982961.1 | -
Riboflavin synthase | 2 6,7-Dimethyl-8-(1-D-ribityl)lumazine -> 4-(1-D-Ribitylamino)-5-aminouracil + Riboflavin | cytosol | 2.5.1.9 | WP_018982961.1 or WP_018982963.1 | -
Flavin reductase | H+ + NADPH + Riboflavin -> NADP+ + Reduced riboflavin | cytosol | 1.5.1.41 | WP_018984685.1 or (WP_018983710.1 and WP_018983711.1) | -
Flavin reductase (NAD) | H+ + NADH + Riboflavin -> NAD+ + Reduced riboflavin | cytosol | 1.5.1.41 | WP_018984685.1 | -
Riboflavin kinase | ATP + Riboflavin -> ADP + FMN + H+ | cytosol | 2.7.1.26 | WP_018983009.1 | -
FMN adenylyltransferase | ATP + FMN + H+ -> FAD + Diphosphate | cytosol | 2.7.7.2 | WP_018983009.1 | -
FMN reductase | FMN + H+ + NADH -> Reduced FMN + NAD+ | cytosol | 1.5.1.42 | WP_018982114.1 or WP_018984685.1 | -
FMN reductase | FMN + H+ + NADPH -> Reduced FMN + NADP+ | cytosol | 1.5.1.39 | WP_018984685.1 or (WP_018983710.1 and WP_018983711.1) | -
1-Deoxy-D-xylulose kinase | ATP + 1-deoxy-D-xylulose -> ADP + 1-deoxy-D-xylulose 5-phosphate + H+ | cytosol | 2.7.1 | WP_018984297.1 | -
Erythrose 4-phosphate dehydrogenase | D-Erythrose 4-phosphate + H2O + NAD+ <-> 4-Phospho-D-erythronate + 2 H+ + NADH | cytosol | 1.2.1.72 | WP_018981898.1 or WP_018982712.1 | -
Erythronate 4-phosphate (4per) dehydrogenase | 4-Phospho-D-erythronate + NAD+ <-> H+ + NADH + 2-Oxo-3-hydroxy-4-phosphobutanoate | cytosol | 1.1.1.290 | WP_018982102.1 | -
FAD reductase | FAD + H+ + NADH -> FADH2 + NAD+ | cytosol | 1.5.1.45 | WP_018984685.1 | -
FAD reductase | FAD + H+ + NADPH -> FADH2 + NADP+ | cytosol | 1.5.1.45 | WP_018983710.1 and WP_018983711.1 | -
Fe(III) reduction | FADH2 + 2 Fe3+ -> FAD + 2 Fe2+ + 2 H+ | cytosol | - | WP_018984685.1 | -
SUF [2Fe-2S] Synthesis II | ATP + FADH2 + 2 Fe2+ + H2O + SufBCD with bound [2Fe-2S] cluster + 2 SufSE with bound sulfur -> ADP + FAD + 7 H+ + Phosphate + SufBCD with two bound [2Fe-2S] clusters + 2 SufSE sulfur acceptor complex | cytosol | - | - | -
SUF [4Fe-4S] Reduction | FADH2 + 2 H+ + SufBCD with two bound [2Fe-2S] clusters -> FAD + SufBCD with bound [4Fe-4S] cluster | cytosol | - | WP_018983051.1 and WP_018983052.1 and WP_018983053.1 | -
SUF [4Fe-4S] Transfer | 4 H+ + SufBCD with bound [4Fe-4S] cluster -> [4Fe-4S] iron-sulfur cluster + SufBCD scaffold complex | cytosol | - | - | -
Lipoate synthase | [4Fe-4S] iron-sulfur cluster + 2 S-Adenosyl-L-methionine + H+ + NAD+ + Octanoate (protein bound) -> [2Fe-2S] iron-sulfur cluster + 2 5'-Deoxyadenosine + 2 Fe2+ + Lipoate (protein bound) + 2 L-Methionine + NADH | cytosol | - | WP_018981596.1 | -
Biotin synthase | [2Fe-2S] iron-sulfur cluster + S-Adenosyl-L-methionine + Dethiobiotin -> [2Fe-1S] desulfurated iron-sulfur cluster + Biotin + 5'-Deoxyadenosine + H+ + L-Methionine | cytosol | - | WP_018984845.1 | -
SUF [2Fe-2S] regeneration | [2Fe-1S] desulfurated iron-sulfur cluster + ATP + H2O + SufBCD scaffold complex + SufSE with bound sulfur -> ADP + 5 H+ + Phosphate + SufBCD with bound [2Fe-2S] cluster + SufSE sulfur acceptor complex | cytosol | - | WP_018983047.1 and WP_018983050.1 and WP_018983051.1 and WP_018983052.1 and WP_018983053.1 | -
SUF Cysteine desulfuration | L-Cysteine + SufSE sulfur acceptor complex -> L-Alanine + SufSE with bound sulfur | cytosol | - | WP_018983047.1 and WP_018983050.1 | -
GDP diphosphokinase | ATP + GDP -> AMP + H+ + Guanosine 3',5'-bis(diphosphate) | cytosol | 2.7.6.5 | WP_018982758.1 or WP_018984258.1 | -
Guanosine-3',5'-bis(diphosphate) 3'-diphosphatase | H2O + Guanosine 3',5'-bis(diphosphate) -> GDP + Diphosphate | cytosol | 3.1.7.2 | WP_018984258.1 | -
GTP cyclohydrolase I | GTP + H2O -> 2-Amino-4-hydroxy-6-(erythro-1,2,3-trihydroxypropyl)dihydropteridine triphosphate + Formate + H+ | cytosol | 3.5.4.16 | WP_018984215.1 | -
Dihydroneopterin triphosphate pyrophosphatase | 2-Amino-4-hydroxy-6-(erythro-1,2,3-trihydroxypropyl)dihydropteridine triphosphate + H2O -> Dihydroneopterin monophosphate + H+ + Diphosphate | cytosol | 3.6.1.67 | WP_018981791.1 or WP_018982910.1 or WP_018983224.1 or WP_018983911.1 or WP_018984437.1 or WP_018984538.1 | -
Dihydroneopterin monophosphate dephosphorylase | Dihydroneopterin monophosphate + H2O -> Dihydroneopterin + Phosphate | cytosol | 3.6.1.- | WP_018981791.1 or WP_018982910.1 or WP_018984437.1 | -
Dihydroneopterin aldolase reversible | Dihydroneopterin <-> 6-hydroxymethyl dihydropterin + Glycolaldehyde | cytosol | 4.1.2.25 | WP_018982812.1 | -
6-hydroxymethyl-dihydropterin pyrophosphokinase | 6-hydroxymethyl dihydropterin + ATP -> 6-hydroxymethyl-dihydropterin pyrophosphate + AMP + H+ | cytosol | 2.7.6.3 | WP_018984789.1 | -
GTP cyclohydrolase II (25drapp) | GTP + 3 H2O -> 2,5-Diamino-6-(ribosylamino)-4-(3H)-pyrimidinone 5'-phosphate + Formate + 2 H+ + Diphosphate | cytosol | 3.5.4.25 | WP_018984442.1 | -
Diaminohydroxyphosphoribosylaminopryrimidine deaminase (25drapp) | 2,5-Diamino-6-(ribosylamino)-4-(3H)-pyrimidinone 5'-phosphate + H+ + H2O -> 5-Amino-6-(5'-phosphoribosylamino)uracil + Ammonium | cytosol | 3.5.4.26 | WP_018982964.1 | -
5-amino-6-(5-phosphoribosylamino)uracil reductase | 5-Amino-6-(5'-phosphoribosylamino)uracil + H+ + NADPH -> 5-Amino-6-(5'-phosphoribitylamino)uracil + NADP+ | cytosol | 1.1.1.193 | WP_018982964.1 | -
Pyrimidine phosphatase | 5-Amino-6-(5'-phosphoribitylamino)uracil + H2O -> 4-(1-D-Ribitylamino)-5-aminouracil + Phosphate | cytosol | 3.1.3.- | WP_018983286.1 | -
GTP diphosphokinase | ATP + GTP -> AMP + Guanosine 3'-diphosphate 5'-triphosphate + H+ | cytosol | 2.7.6.5 | WP_018982758.1 | -
Guanosine 3'-diphosphate 5'-triphosphate 3'-diphosphatase | Guanosine 3'-diphosphate 5'-triphosphate + H2O -> GTP + Diphosphate | cytosol | 3.1.7.2 | WP_018984258.1 | -
Guanosine-5'-triphosphate,3'-diphosphate diphosphatase | Guanosine 3'-diphosphate 5'-triphosphate + H2O -> H+ + Phosphate + Guanosine 3',5'-bis(diphosphate) | cytosol | 3.6.1.40 | WP_018982574.1 or WP_018982708.1 | -
Hydroxymethylpyrimidine kinase (ATP) | 4-Amino-5-hydroxymethyl-2-methylpyrimidine + ATP -> 4-Amino-2-methyl-5-phosphomethylpyrimidine + ADP + H+ | cytosol | 2.7.1.49 | WP_018981641.1 | -
Lipoyl(octanoyl) transferase | H+ + Octanoyl-ACP (n-C8:0ACP) -> Acyl carrier protein + Octanoate (protein bound) | cytosol | - | WP_026294404.1 | -
3-methyl-2-oxobutanoate hydroxymethyltransferase | 3-Methyl-2-oxobutanoate + H2O + 5,10-Methylenetetrahydrofolate -> 2-Dehydropantoate + 5,6,7,8-Tetrahydrofolate | cytosol | 2.1.2.11 | WP_018984788.1 | -
2-dehydropantoate 2-reductase | 2-Dehydropantoate + H+ + NADPH -> NADP+ + (R)-Pantoate | cytosol | 1.1.1.169 | WP_018984601.1 or WP_026294499.1 | -
NAD diphosphatase | H2O + NAD+ -> AMP + 2 H+ + NMN | cytosol | 3.6.1.9 | WP_018981644.1 or WP_018984187.1 | -
Nicotinamide-nucleotide adenylyltransferase | ATP + H+ + NMN -> NAD+ + Diphosphate | cytosol | 2.7.7.18 | WP_018981605.1 | -
NAD kinase | ATP + NAD+ -> ADP + H+ + NADP+ | cytosol | 2.7.1.23 | WP_018983886.1 | -
NAD synthase (nh3) | ATP + Deamino-NAD+ + Ammonium -> AMP + H+ + NAD+ + Diphosphate | cytosol | 6.3.1.5 | WP_018982993.1 | -
Nmn hydrolysis | H2O + NMN -> Phosphate + N Ribosylnicotinamide C11H15N2O5 | extracellular space | 3.1.3.5 | WP_018983710.1 | -
Naphthoate synthase | O-Succinylbenzoyl-CoA -> CoA + 1,4-Dihydroxy-2-naphthoate | cytosol | 4.1.3.36 | WP_018981456.1 | -
Ribosylnicotinamide kinase | ATP + N Ribosylnicotinamide C11H15N2O5 -> ADP + H+ + NMN | cytosol | 2.7.1.22 | - | -
Tyrosine lyase | S-Adenosyl-L-methionine + NADPH + L-Tyrosine -> P-Cresol + 5'-Deoxyadenosine + Dehydroglycine + H+ + L-Methionine + NADP+ | cytosol | 4.1.99.19 | WP_018984271.1 | -

Genes: WP_018983281.1, WP_018983280.1, WP_018983317.1, WP_018981478.1, WP_018981479.1, WP_018981727.1, WP_018982500.1, WP_018982966.1, WP_018984700.1, WP_018984422.1, WP_018984267.1, WP_018982964.1, WP_026294779.1, WP_018982986.1, WP_018981588.1, WP_018984845.1, WP_018983942.1, WP_051085035.1, WP_018982008.1, WP_018984831.1, WP_018982126.1, WP_018982002.1, WP_018983553.1, WP_018982962.1, WP_018984442.1, WP_040610218.1, WP_018982096.1, WP_018982812.1, WP_018981614.1, WP_018982956.1, WP_018981831.1, WP_018983005.1, WP_018981791.1, WP_018982910.1, WP_018984437.1, WP_018983224.1, WP_018983911.1, WP_018984538.1, WP_018983220.1, WP_018984601.1, WP_026294499.1, WP_018983484.1, WP_018982957.1, WP_018984297.1, WP_018981898.1, WP_018982712.1, WP_018984685.1, WP_018983710.1, WP_018983711.1, WP_018983755.1, WP_018984201.1, WP_018983009.1, WP_018982114.1, WP_026294536.1, WP_018982758.1, WP_018984258.1, WP_026294753.1, WP_018983944.1, WP_018983834.1, WP_018984703.1, WP_018983261.1, WP_018984215.1, WP_018982574.1, WP_018982708.1, WP_018984323.1, WP_018982263.1, WP_026294646.1, WP_018984262.1, WP_018981641.1, WP_018984789.1, WP_018983054.1, WP_026294404.1, WP_018981596.1, WP_018983042.1, WP_018981549.1, WP_018983768.1, WP_018982918.1, WP_018982917.1, WP_018982007.1, WP_018984788.1, WP_018982009.1, WP_018982006.1, WP_018981656.1, WP_018982010.1, WP_018981644.1, WP_018984187.1, WP_018983886.1, WP_018982993.1, WP_018981605.1, WP_018983216.1, WP_018981456.1, WP_026294583.1, WP_018981834.1, WP_018984684.1, WP_018984698.1, WP_018984787.1, WP_018981483.1, WP_018982977.1, WP_018982761.1, WP_018982770.1, WP_018982102.1, WP_018983286.1, WP_018984947.1, WP_018982573.1, WP_018984345.1, WP_018983334.1, WP_018983946.1, WP_018984335.1, WP_018984872.1, WP_018982961.1, WP_018982963.1, WP_018983047.1, WP_018983050.1, WP_018983051.1, WP_018983052.1, WP_018983053.1, WP_018983754.1, WP_018982895.1, WP_018982959.1, WP_018984268.1, WP_018984271.1, WP_018983486.1, WP_018984264.1, WP_018984263.1, WP_018984188.1